Organism: Rattus norvegicus (translated from human by orthology)
Evidence: text mining, prediction, high-throughput screens or automatic expansion of pathway diagrams; not curated as such by hand

Text-mined or predicted regulation:
- Insr acts on [this gene product] [NetworKIN; PMID 17570479]
- Transcription factors without a cited paper, each regulates transcription of [this gene product]: A0A8I5ZMQ8, A6IHU9, E2f4, Egr1, Ets1, Foxa1, Gata2, Hnf4a, Mitf, Prdm14, Tfap2c [PAZAR, DoRothEA confidence D]

Target: A6IJG7
Identifier: A6IJG7